One subsystem of Path2Models BMID000000141064, a genome-scale metabolic model of Pectobacterium wasabiae (strain WPP163): 3 reactions and 4 genes.
The model assigns no subsystems; reactions are grouped by the KEGG pathway of their KEGG reaction, so a group may be only a fragment of its pathway. Arrows are two-way because the pipeline did not curate directions.

1. acetaldehyde:NAD+ oxidoreductase (CoA-acetylating), EC 1.2.1.10
   H(+) + NADH(2-) + acetyl-CoA(4-) ⇌ CoA + acetaldehyde + NAD(+)  (intracellular)
   Genes: Pecwa_2284
   KEGG R00228

2. propanal:NAD+ oxidoreductase (CoA-acylating), EC 1.2.1.10, 1.2.1.27
   H(+) + NADH(2-) + propionyl-CoA(4-) ⇌ CoA + NAD(+) + propanal  (intracellular)
   Genes: Pecwa_4095
   KEGG R09097

3. 2-Hydroxy-5-methyl-cis,cis-muconate 2-Oxo-5-methyl-cis-muconate isomerase, EC 5.3.2.-
   2-Hydroxy-5-methyl-cis,cis-muconate ⇌ 5-methyl-2-oxo-3-hexene-1,6-dioate  (intracellular)
   Genes: Pecwa_0970 or Pecwa_2353
   KEGG R05389

Subsystem: Xylene degradation